Cysteine Metabolism in Arthrobacter nitrophenolicus SJCon
Subsystem of EMBL GEMs Arthrobacter nitrophenolicus SJCon, a genome-scale metabolic model of Arthrobacter nitrophenolicus SJCon. It holds 11 reactions and 12 genes.
The model file names no subsystems; reactions are grouped by the subsystem or pathway that their identifiers have in BiGG, VMH, KEGG or MetaCyc, so a group may be only a fragment of its pathway.

reaction | equation | compartment | EC | gene rule | PMID
Alanyl aminopeptidase (cys-gly) | Cys-Gly + H2O => L-Cysteine + Glycine | cytosol | 3.4.13.18 | WP_009358285.1 or WP_009358960.1 | -
Cysteine synthase  Thiosulfate | O-Acetyl-L-serine + Reduced thioredoxin + Thiosulfate <=> Acetate + L-Cysteine + H+ + Sulfite + Oxidized thioredoxin | cytosol | 2.5.1.47, 2.5.1.49, 4.2.99.8 | WP_009372910.1 | -
Sulfite reductase  NADPH2 | 5 H+ + 3 NADPH + Sulfite => 3 H2O + Hydrogen sulfide + 3 NADP+ | cytosol | 1.8.1.2 | - | -
Cysteine synthase | O-Acetyl-L-serine + Hydrogen sulfide => Acetate + L-Cysteine + H+ | cytosol | 2.5.1.65 | WP_009372910.1 | -
Cysteine synthase | O-Acetyl-L-serine + Hydrogen sulfide => Acetate + L-Cysteine | cytosol | 2.5.1.47, 2.5.1.65 | WP_009372910.1 | -
Sulfate adenyltransferase | ATP + GTP + H2O + Sulfate => Adenosine 5'-phosphosulfate + GDP + Phosphate + Diphosphate | cytosol | 2.7.7.4 | WP_009358310.1 or (WP_009358872.1 and WP_009358873.1) | -
Adenylyl-sulfate kinase | Adenosine 5'-phosphosulfate + ATP => ADP + H+ + 3'-Phosphoadenylyl sulfate | cytosol | 2.7.1.25 | WP_009356427.1 or (WP_009358872.1 and WP_009358873.1) | -
Phosphoadenylyl-sulfate reductase (thioredoxin) | 3'-Phosphoadenylyl sulfate + Reduced thioredoxin => 2 H+ + Adenosine 3',5'-bisphosphate + Sulfite + Oxidized thioredoxin | cytosol | 1.8.4.8 | WP_009357103.1 or WP_009372973.1 or WP_052014160.1 | -
3',5'-bisphosphate nucleotidase | H2O + Adenosine 3',5'-bisphosphate => AMP + Phosphate | cytosol | 3.1.3.7 | - | -
Serine O-acetyltransferase | Acetyl-CoA + L-Serine <=> O-Acetyl-L-serine + CoA | cytosol | 2.3.1.30 | WP_009372911.1 | -
O-acetyl-L-serine sulfhydrylase | O-Acetyl-L-serine + Thiosulfate => Acetate + S-Sulfo-L-cysteine | cytosol | 2.5.1.47 | WP_009356474.1 or WP_009372910.1 | -